# Vesicle trafficking > Golgi-ER retrograde trafficking > protein cargo receptor activities > cargo receptor (PDI-C)

Organism: Aegilops tauschii
Source: MapMan bin assignment (PLAZA 5.0)

Genes assigned to this bin (1):
- AET2Gv20468800

Identifier: 22.2.2.3
Parent bin: Vesicle trafficking > Golgi-ER retrograde trafficking > protein cargo receptor activities
